# HSPG2
Organism: Bos taurus

Receptors in cell-cell communication lists:
- COL13A1: listed by ConnectomeDB2025; inferred from the human pair; PMID 11956183
- CSPG4: listed by ConnectomeDB2025; inferred from the human pair; PMID 29462330
- DAG1 (Dystroglycan 1): listed by ConnectomeDB2025; inferred from the human pair; PMID 25646087
- ITGA2 (Integrin alpha-2 (Fragment)): listed by ConnectomeDB2025; inferred from the human pair; PMID 15240572, 24509440
- ITGB1 (Integrin beta-1): listed by ConnectomeDB2025; inferred from the human pair; PMID 24509440, 9431988